EMBL GEMs Meiothermus ruber DSM 1279: Glycolysis / Gluconeogenesis
Organism: Meiothermus ruber DSM 1279
21 reactions and 30 genes.
The model file names no subsystems; reactions are grouped by the subsystem or pathway that their identifiers have in BiGG, VMH, KEGG or MetaCyc, so a group may be only a fragment of its pathway.

- Ethanol + NADP+ <=> Acetaldehyde + H+ + NADPH in the cytosol. Alcohol dehydrogenase (ethanol, NADP) (EC 1.1.1.1, 1.1.1.184, 1.1.1.2), no gene assigned.
- D-Glycerate 2-phosphate <=> H2O + Phosphoenolpyruvate in the cytosol. Enolase (EC 4.2.1.11), encoded by WP_013012304.1.
- ADP + H+ + Phosphoenolpyruvate => ATP + Pyruvate in the cytosol. Pyruvate kinase (EC 2.7.1.40), encoded by WP_013012305.1 or WP_015586407.1.
- CoA + NAD+ + Pyruvate => Acetyl-CoA + CO2 + NADH in the cytosol. Pyruvate dehydrogenase (EC 2.3.1.12), encoded by WP_013012772.1 and WP_013012773.1 and WP_013014572.1.
- CoA + Pyruvate + 2 Oxidized ferredoxin => Acetyl-CoA + CO2 + H+ + 2 Reduced ferredoxin in the cytosol. Pyruvate-ferredoxin oxidoreductase (EC 1.2.7.1, 1.2.7.11), no gene assigned.
- ATP + H2O + Pyruvate => AMP + 2 H+ + Phosphoenolpyruvate + Phosphate in the cytosol. Phosphoenolpyruvate synthase (EC 2.7.9.2), encoded by WP_013014825.1.
- NAD+ + Dihydrolipolprotein => H+ + NADH + Lipoylprotein in the cytosol. Glycine-cleavage complex (EC 1.8.1.4), encoded by WP_013013796.1.
- GTP + Oxaloacetate => CO2 + GDP + Phosphoenolpyruvate in the cytosol. PEPCK re (EC 4.1.1.32), encoded by WP_013015044.1.
- D-Glycerate 2-phosphate <=> 3-Phospho-D-glycerate in the cytosol. Phosphoglycerate mutase (EC 5.4.2.12), encoded by WP_013012374.1 or WP_013012762.1 or WP_013015120.1.
- 3-Phospho-D-glycerate + ATP <=> 3-Phospho-D-glyceroyl phosphate + ADP in the cytosol. Phosphoglycerate kinase (EC 2.7.2.3), encoded by WP_013013228.1.
- Glyceraldehyde 3-phosphate + NAD+ + Phosphate <=> 3-Phospho-D-glyceroyl phosphate + H+ + NADH in the cytosol. Glyceraldehyde-3-phosphate dehydrogenase (EC 1.2.1.59), encoded by WP_013013229.1.
- D-Fructose 1,6-bisphosphate <=> Dihydroxyacetone phosphate + Glyceraldehyde 3-phosphate in the cytosol. Fructose-bisphosphate aldolase (EC 4.1.2.13), encoded by WP_013013557.1 or WP_013013558.1 or WP_013015118.1.
- Dihydroxyacetone phosphate <=> Glyceraldehyde 3-phosphate in the cytosol. Triose-phosphate isomerase (EC 5.3.1.1), encoded by WP_013013228.1 or WP_013013784.1.
- D-Fructose 1,6-bisphosphate + H2O => D-Fructose 6-phosphate + Phosphate in the cytosol. Fructose-bisphosphatase (EC 3.1.3.11), encoded by WP_015586897.1.
- ATP + D-Fructose 6-phosphate => ADP + D-Fructose 1,6-bisphosphate + H+ in the cytosol. Phosphofructokinase (EC 2.7.1.11), encoded by WP_013012901.1 or WP_013013556.1.
- D-Glucose 6-phosphate <=> D-Fructose 6-phosphate in the cytosol. Glucose-6-phosphate isomerase (EC 5.3.1.9), encoded by WP_013015046.1.
- D-Glucose 6-phosphate + H2O => D-Glucose + Phosphate in the cytosol. Glucose-6-phosphate phosphatase (EC 3.1.3.9), encoded by WP_013013825.1.
- ATP + D-Glucose => ADP + D-Glucose 6-phosphate + H+ in the cytosol. Hexokinase (D-glucose:ATP) (EC 2.7.1.2), encoded by WP_013012468.1 or WP_013012789.1 or WP_081439949.1.
- Glycogen + Phosphate => D-Glucose 1-phosphate in the cytosol. Glycogen phosphorylase, encoded by WP_013013285.1.
- ATP + D-Glucose 1-phosphate + H+ => ADPglucose + Diphosphate in the cytosol. Glucose-1-phosphate adenylyltransferase (EC 2.7.7.27), encoded by WP_013012645.1.
- ADPglucose => ADP + Glycogen + H+ in the cytosol. Glycogen synthase (ADPGlc) (EC 2.4.1.21), encoded by WP_013012642.1 or WP_013014961.1.